8010 (GEMsforTrophicLevels): Pentose and glucuronate interconversions
Organism: Esox lucius
18 reactions and 18 genes.

1. HMR_4592, EC 1.1.1.21
   D-xylose + H+ + NADPH <=> NADP+ + xylitol  (cytosol)
   Genes: akr1a1a or zgc:101765 or LOC105026342 or zgc:56622 or LOC105006393 or akr1b1.2 or zgc:110366

2. HMR_4591, EC 1.1.1.15
   NAD+ + xylitol => H+ + L-xylulose + NADH  (cytosol)
   Genes: pecr or mecr
   Evidence: PMID 13373783

3. HMR_4590, EC 1.1.1.10
   H+ + L-xylulose + NADPH => NADP+ + xylitol  (cytosol)
   Genes: dcxr
   Evidence: PMID 28341, 4397414, 6821187

4. HMR_4593, EC 1.1.1.9
   NAD+ + xylitol => D-xylulose + H+ + NADH  (cytosol)
   Genes: sord

5. HMR_4595, EC 2.7.1.17
   ADP + D-xylulose-5-phosphate + H+ <=> ATP + D-xylulose  (cytosol)
   Genes: xylb

6. D-xylose aldose-ketose-isomerase, EC 5.3.1.5
   D-xylose <=> D-xylulose  (cytosol)

7. HMR_8342
   H+ + L-xylulose + NADH <=> L-arabitol + NAD+  (cytosol)

8. HMR_8353
   3-dehydro-L-gulonate + H+ <=> CO2 + L-xylulose  (cytosol)

9. HMR_4594, EC 1.1.1.179
   D-xylose + NADP+ => D-xylonolactone + H+ + NADPH  (cytosol)
   Genes: dhdh.2

10. HMR_8341, EC 1.1.1.21, 1.1.1.2
   H+ + L-arabinose + NADPH => L-arabitol + NADP+  (cytosol)
   Genes: akr1a1a or LOC105026342 or zgc:56622 or LOC105006393 or akr1b1.2 or akr1a1b

11. HMR_8344
   glucuronate + H+ + NADPH <=> L-gulonate + NADP+  (endoplasmic reticulum)
   Genes: akr1a1b

12. HMR_8352
   3-dehydro-L-gulonate + H+ + NADH <=> L-gulonate + NAD+  (cytosol)
   Genes: gjb8

13. HMR_6537, EC 1.1.1.2
   glucuronate + H+ + NADPH <=> L-gulonate + NADP+  (cytosol)
   Genes: akr1a1b
   Evidence: PMID 1748675

14. HMR_8726
   ATP + D-ribulose => ADP + H+ + ribulose-5-phosphate  (cytosol)
   Genes: rbks

15. HMR_8727, EC 2.4.1.117
   H2O + UDP-glucuronate => D-glucuronate 1-phosphate + 2 H+ + UMP  (cytosol)
   Genes: alg5

16. HMR_8728
   D-glucuronate 1-phosphate + H2O => glucuronate + Pi  (cytosol)

17. ATP:D-glucuronate 1-phosphotransferase, EC 2.7.1.43
   ATP + glucuronate <=> ADP + D-glucuronate 1-phosphate  (cytosol)

18. HMR_8729, EC 4.1.1.35
   H2O + UDP-glucuronate => glucuronate + H+ + UDP  (cytosol)
   Genes: uxs1